choline biosynthesis III in Chrysoparadoxa australica
Subsystem of phaeogem Chrysoparadoxa australica, a genome-scale metabolic model of Chrysoparadoxa australica. It holds 3 reactions and 13 genes.

reaction | equation | compartment | EC | gene rule | PMID
2.7.7.15-RXN: CTP:choline-phosphate cytidylyltransferase | CTP + phosphocholine + H+ -> CDP-choline + diphosphate | cytosol | - | (C_australica_Contig_3205_2_1 and C_australica_Contig_8830_1_1 and C_australica_Contig_7708_1_1) or (C_australica_Contig_111_6_1) | -
RXN-5781: diacylglycerol cholinephosphotransferase | a 1,2-diacyl-sn-glycerol + CDP-choline <-> a phosphatidylcholine + CMP + H+ | cytosol | - | (C_australica_Contig_86_22_1) or (C_australica_Contig_164_3_2) or (C_australica_Contig_1366_1_1) or (C_australica_Contig_857_7_2) or (C_australica_Contig_86_22_1 and C_australica_Contig_164_3_2) | -
PHOSCHOL-RXN: N-acylphosphatidylethanolamine-specific phospholipase D | a phosphatidylcholine + H2O -> a phosphatidate + choline + H+ | cytosol | - | (C_australica_Contig_184_7_1) or (C_australica_Contig_498_7_2) or (C_australica_Contig_15780_1_1) or (C_australica_Contig_231_20_1) or (C_australica_Contig_7489_1_1) | -